Pathway: Tryptophan metabolism - Ursus maritimus (polar bear)
KEGG pathway umr00380
Organism: Ursus maritimus (polar bear) (Eukaryotes > Animals > Mammals > Carnivora)
Projected from a reference pathway through KEGG orthologs, so not all of it need apply to this organism.
Class: Metabolism > Amino acid metabolism

Tryptophan metabolism, tryptophan => kynurenine => 2-aminomuconate (module M00038, complete in this genome)
(1) L-Tryptophan => L-Formylkynurenine. L-Tryptophan + Oxygen <=> L-Formylkynurenine (R00678, EC 1.13.11.11, 1.13.11.52). Catalysed by tryptophan 2,3-dioxygenase: TDO2 (103658047); indoleamine 2,3-dioxygenase: IDO2 (103677106), IDO1 (103677107).
(2) L-Formylkynurenine => L-Kynurenine. L-Formylkynurenine + H2O <=> Formate + L-Kynurenine (R01959, EC 3.5.1.9). Catalysed by arylformamidase: AFMID (103665785).
(3) L-Kynurenine => 3-Hydroxy-L-kynurenine. L-Kynurenine + Oxygen + NADPH + H+ <=> 3-Hydroxy-L-kynurenine + NADP+ + H2O (R01960, EC 1.14.13.9). Catalysed by kynurenine 3-monooxygenase: KMO (103666589).
(4) 3-Hydroxy-L-kynurenine => 3-Hydroxyanthranilate. 3-Hydroxy-L-kynurenine + H2O <=> 3-Hydroxyanthranilate + L-Alanine (R02668, EC 3.7.1.3). Catalysed by kynureninase: KYNU (103667687).
(5) 3-Hydroxyanthranilate => 2-Amino-3-carboxymuconate semialdehyde. 3-Hydroxyanthranilate + Oxygen <=> 2-Amino-3-carboxymuconate semialdehyde (R02665, EC 1.13.11.6). Catalysed by 3-hydroxyanthranilate 3,4-dioxygenase: HAAO (103671196).
(6) 2-Amino-3-carboxymuconate semialdehyde => 2-Aminomuconate semialdehyde. 2-Amino-3-carboxymuconate semialdehyde <=> 2-Aminomuconate semialdehyde + CO2 (R04323, EC 4.1.1.45). Catalysed by aminocarboxymuconate-semialdehyde decarboxylase: ACMSD (103667664).
(7) 2-Aminomuconate semialdehyde => 2-Aminomuconate. 2-Aminomuconate semialdehyde + NAD+ + H2O <=> 2-Aminomuconate + H+ + NADH (R03889, EC 1.2.1.32). Catalysed by aminomuconate-semialdehyde dehydrogenase: ALDH8A1 (103663383).

Melatonin biosynthesis, animals, tryptophan => serotonin => melatonin (module M00037, complete in this genome)
(1) L-Tryptophan => 5-Hydroxy-L-tryptophan. Tetrahydrobiopterin + L-Tryptophan + Oxygen <=> 5-Hydroxy-L-tryptophan + Dihydrobiopterin + H2O (R01814, EC 1.14.16.4). Catalysed by tryptophan 5-monooxygenase: TPH2 (103656892), TPH1 (103679407).
(2) 5-Hydroxy-L-tryptophan => Serotonin. 5-Hydroxy-L-tryptophan <=> Serotonin + CO2 (R02701, EC 4.1.1.28). Catalysed by aromatic-L-amino-acid/L-tryptophan decarboxylase: DDC (103674553).
(3) Serotonin => N-Acetylserotonin. Acetyl-CoA + Serotonin <=> CoA + N-Acetylserotonin (R02911, EC 2.3.1.87). Catalysed by arylalkylamine N-acetyltransferase: AANAT (103665763).
(4) N-Acetylserotonin => Melatonin. S-Adenosyl-L-methionine + N-Acetylserotonin <=> S-Adenosyl-L-homocysteine + Melatonin (R03130, EC 2.1.1.4). Catalysed by acetylserotonin O-methyltransferase: ASMT (103666293).

Further reactions
* L-Tryptophan => Tryptamine. L-Tryptophan <=> Tryptamine + CO2 (R00685, EC 4.1.1.105, 4.1.1.28). Catalysed by aromatic-L-amino-acid/L-tryptophan decarboxylase: DDC.
* 3-Hydroxyanthranilate => Cinnavalininate. 2 3-Hydroxyanthranilate + 4 Oxygen <=> Cinnavalininate + 2 Superoxide + 2 Hydrogen peroxide + 2 H+ (R02670, EC 1.11.1.6). Catalysed by catalase: CAT (103659323).
* Indole-3-acetaldehyde => Indole-3-acetate. Indole-3-acetaldehyde + NAD+ + H2O <=> Indole-3-acetate + NADH + H+ (R02678, EC 1.2.1.3). Catalysed by aldehyde dehydrogenase (NAD+): ALDH16A1 (103657124), ALDH3A2 (103658508), ALDH2 (103661184), ALDH1B1 (103678491); aldehyde dehydrogenase family 9 member A1: ALDH9A1 (103658223); aldehyde dehydrogenase family 7 member A1: ALDH7A1 (103670577).
* L-Tryptophan => Indolepyruvate. L-Tryptophan + H2O + Oxygen <=> Indolepyruvate + Ammonia + Hydrogen peroxide (R00677, EC 1.4.3.2). Catalysed by L-amino-acid oxidase: IL4I1 (103657267), 103670918.
* L-Formylkynurenine => Formylanthranilate. L-Formylkynurenine + H2O <=> Formylanthranilate + L-Alanine (R03936, EC 3.7.1.3). Catalysed by kynureninase: KYNU.
* Formylanthranilate => Anthranilate. Formylanthranilate + H2O <=> Formate + Anthranilate (R00988, EC 3.5.1.9). Catalysed by arylformamidase: AFMID.
* L-Kynurenine => Anthranilate. L-Kynurenine + H2O <=> Anthranilate + L-Alanine (R00987, EC 3.7.1.3). Catalysed by kynureninase: KYNU.
* L-Kynurenine => 4-(2-Aminophenyl)-2,4-dioxobutanoate. L-Kynurenine + 2-Oxoglutarate <=> 4-(2-Aminophenyl)-2,4-dioxobutanoate + L-Glutamate (R01956, EC 2.6.1.7). Catalysed by kynurenine---oxoglutarate transaminase / cysteine-S-conjugate beta-lyase / glutamine---phenylpyruvate transaminase: KYAT3 (103662922), KYAT1 (103670433); kynurenine/2-aminoadipate aminotransferase: AADAT (103658154).
* 3-Hydroxy-L-kynurenine => 4-(2-Amino-3-hydroxyphenyl)-2,4-dioxobutanoate. 3-Hydroxy-L-kynurenine + 2-Oxoglutarate <=> 4-(2-Amino-3-hydroxyphenyl)-2,4-dioxobutanoate + L-Glutamate (R04171, EC 2.6.1.7). Catalysed by kynurenine---oxoglutarate transaminase / cysteine-S-conjugate beta-lyase / glutamine---phenylpyruvate transaminase: KYAT3, KYAT1; kynurenine/2-aminoadipate aminotransferase: AADAT.
* 3-Hydroxykynurenamine => 4,8-Dihydroxyquinoline. 3-Hydroxykynurenamine + Oxygen <=> 4,8-Dihydroxyquinoline + Ammonia + Hydrogen peroxide (R04907, EC 1.4.3.4). Catalysed by monoamine oxidase: MAOB (103679199), 103679200.
* 2-Oxoadipate => Glutaryl-CoA. 2-Oxoadipate + CoA + NAD+ <=> Glutaryl-CoA + CO2 + NADH + H+ (R01933, EC 1.2.1.-). Catalysed by dihydrolipoyl dehydrogenase: DLD (103674705); 2-oxoglutarate dehydrogenase E2 component (dihydrolipoamide succinyltransferase): DLST (103674142); 2-oxoadipate dehydrogenase E1 component: DHTKD1 (103676290).
* Glutaryl-CoA => Crotonoyl-CoA. Glutaryl-CoA + Electron-transferring flavoprotein <=> Crotonoyl-CoA + Reduced electron-transferring flavoprotein + CO2 (R02488, EC 1.3.8.6). Catalysed by glutaryl-CoA dehydrogenase: GCDH (103682148).
* Crotonoyl-CoA => (S)-3-Hydroxybutanoyl-CoA. (S)-3-Hydroxybutanoyl-CoA <=> Crotonoyl-CoA + H2O (R03026, EC 4.2.1.17). Catalysed by enoyl-CoA hydratase: ECHS1 (103659639); enoyl-CoA hydratase / 3-hydroxyacyl-CoA dehydrogenase / 3,2-trans-enoyl-CoA isomerase: EHHADH (103676178); enoyl-CoA hydratase / long-chain 3-hydroxyacyl-CoA dehydrogenase: HADHA (103671672).
* (S)-3-Hydroxybutanoyl-CoA => Acetoacetyl-CoA. (S)-3-Hydroxybutanoyl-CoA + NAD+ <=> Acetoacetyl-CoA + NADH + H+ (R01975, EC 1.1.1.35). Catalysed by 3-hydroxyacyl-CoA dehydrogenase: HADH (103661727); enoyl-CoA hydratase / 3-hydroxyacyl-CoA dehydrogenase / 3,2-trans-enoyl-CoA isomerase: EHHADH.
* Acetoacetyl-CoA => Acetyl-CoA. 2 Acetyl-CoA <=> CoA + Acetoacetyl-CoA (R00238, EC 2.3.1.9). Catalysed by acetyl-CoA C-acetyltransferase: ACAT2 (103660831), ACAT1 (103662540).
* 5-Hydroxy-L-tryptophan => 5-Hydroxy-N-formylkynurenine. 5-Hydroxy-L-tryptophan + Oxygen <=> 5-Hydroxy-N-formylkynurenine (R02702, EC 1.13.11.52). Catalysed by indoleamine 2,3-dioxygenase: IDO2, IDO1.
* 5-Hydroxy-N-formylkynurenine => 5-Hydroxykynurenine. 5-Hydroxy-N-formylkynurenine + H2O <=> 5-Hydroxykynurenine + Formate (R04911, EC 3.5.1.9). Catalysed by arylformamidase: AFMID.
* 5-Hydroxykynurenine => 5-Hydroxykynurenamine. 5-Hydroxykynurenamine + CO2 <=> 5-Hydroxykynurenine (R04909, EC 4.1.1.28). Catalysed by aromatic-L-amino-acid/L-tryptophan decarboxylase: DDC.
* 5-Hydroxykynurenamine => 4,6-Dihydroxyquinoline. 5-Hydroxykynurenamine + H2O + Oxygen <=> 4,6-Dihydroxyquinoline + Ammonia + Hydrogen peroxide + H2O (R04908, EC 1.4.3.4). Catalysed by monoamine oxidase: MAOB, 103679200.
* Serotonin => 5-Hydroxyindoleacetaldehyde. Serotonin + H2O + Oxygen <=> 5-Hydroxyindoleacetaldehyde + Ammonia + Hydrogen peroxide (R02908, EC 1.4.3.4). Catalysed by monoamine oxidase: MAOB, 103679200.
* 5-Hydroxyindoleacetaldehyde => 5-Hydroxyindoleacetate. 5-Hydroxyindoleacetaldehyde + NAD+ + H2O <=> 5-Hydroxyindoleacetate + H+ + NADH (R04903, EC 1.2.1.3). Catalysed by aldehyde dehydrogenase (NAD+): ALDH16A1, ALDH3A2, ALDH2, ALDH1B1; aldehyde dehydrogenase family 9 member A1: ALDH9A1; aldehyde dehydrogenase family 7 member A1: ALDH7A1.
* 5-Hydroxyindoleacetate => 5-Methoxyindoleacetate. S-Adenosyl-L-methionine + 5-Hydroxyindoleacetate <=> S-Adenosyl-L-homocysteine + 5-Methoxyindoleacetate (R04905, EC 2.1.1.4). Catalysed by acetylserotonin O-methyltransferase: ASMT.
* 5-Hydroxyindoleacetaldehyde => 5-Hydroxyindoleacetate. 5-Hydroxyindoleacetaldehyde + Oxygen + H2O <=> 5-Hydroxyindoleacetate + Hydrogen peroxide (R04904, EC 1.2.3.1). Catalysed by aldehyde oxidase: 103659730, 103659731, 103659946.
* Serotonin => Formyl-5-hydroxykynurenamine. Serotonin + Oxygen <=> Formyl-5-hydroxykynurenamine (R02909, EC 1.13.11.52). Catalysed by indoleamine 2,3-dioxygenase: IDO2, IDO1.
* Melatonin => Formyl-N-acetyl-5-methoxykynurenamine. Melatonin + Oxygen <=> Formyl-N-acetyl-5-methoxykynurenamine (R03628, EC 1.13.11.52). Catalysed by indoleamine 2,3-dioxygenase: IDO2, IDO1.
* Melatonin => 6-Hydroxymelatonin. Melatonin + [Reduced NADPH---hemoprotein reductase] + Oxygen <=> 6-Hydroxymelatonin + [Oxidized NADPH---hemoprotein reductase] + H2O (R03629, EC 1.14.14.1). Catalysed by cytochrome P450 family 1 subfamily A1: 103678992; cytochrome P450 family 1 subfamily A2: 103678991; cytochrome P450 family 1 subfamily B1: 103671894.
* Tryptamine => Indole-3-acetaldehyde. Tryptamine + H2O + Oxygen <=> Indole-3-acetaldehyde + Ammonia + Hydrogen peroxide (R02173, EC 1.4.3.22, 1.4.3.4). Catalysed by monoamine oxidase: MAOB, 103679200; diamine oxidase: AOC1 (103660997).

Modules complete in this genome
* Melatonin biosynthesis, animals, tryptophan => serotonin => melatonin (M00037)
* Tryptophan metabolism, tryptophan => kynurenine => 2-aminomuconate (M00038)
* NAD biosynthesis, tryptophan => quinolinate => NAD (M00912)
